Organism: Letharia lupina. Proteins placed by automatic annotation (unreviewed entries).

Other members. Genes: HO133_007624 (A0A8H6CRG9)

Pathway: L-alanine degradation via transaminase pathway (amino-acid degradation) in Letharia lupina.
